A KEGG organism pathway
Organism: Cylindrospermopsis raciborskii (Prokaryotes > Bacteria > Cyanobacteriota > Cylindrospermopsis)
Projected from a reference pathway through KEGG orthologs, so not all of it need apply to this organism.

## Reaction sequence 1
Step 1: alpha-D-Glucose => alpha-D-Glucose 6-phosphate. ATP + alpha-D-Glucose <=> ADP + alpha-D-Glucose 6-phosphate (R01786, EC 2.7.1.2). Catalysed by glucokinase: L3I90_15380; glucokinase: L3I90_02345, L3I90_07560.
Step 2: alpha-D-Glucose 6-phosphate <=> D-Fructose 6-phosphate (R13199, EC 5.3.1.9). Catalysed by glucose-6-phosphate isomerase: L3I90_04030.
Step 3: D-Fructose 6-phosphate => D-Fructose 1,6-bisphosphate. ATP + D-Fructose 6-phosphate <=> ADP + D-Fructose 1,6-bisphosphate (R00756, EC 2.7.1.11). Catalysed by ATP-dependent phosphofructokinase / diphosphate-dependent phosphofructokinase: L3I90_15330.
Step 4: D-Fructose 1,6-bisphosphate <=> Glycerone phosphate + D-Glyceraldehyde 3-phosphate (R01068, EC 4.1.2.13). Catalysed by fructose-bisphosphate aldolase, class II: fba (L3I90_11745).
Step 5: Glycerone phosphate <=> D-Glyceraldehyde 3-phosphate. D-Glyceraldehyde 3-phosphate <=> Glycerone phosphate (R01015, EC 5.3.1.1). Catalysed by triosephosphate isomerase (TIM): tpiA (L3I90_07330).
Step 6: D-Glyceraldehyde 3-phosphate <=> 3-Phospho-D-glyceroyl phosphate. D-Glyceraldehyde 3-phosphate + Orthophosphate + NAD+ <=> 3-Phospho-D-glyceroyl phosphate + NADH + H+ (R01061, EC 1.2.1.12, 1.2.1.59). Catalysed by glyceraldehyde 3-phosphate dehydrogenase (phosphorylating): gap (L3I90_07255); glyceraldehyde-3-phosphate dehydrogenase (NAD(P)+) (phosphorylating): L3I90_07905. Alternatively: D-Glyceraldehyde 3-phosphate + Orthophosphate + NADP+ <=> 3-Phospho-D-glyceroyl phosphate + NADPH + H+ (R01063, EC 1.2.1.59). Catalysed by glyceraldehyde-3-phosphate dehydrogenase (NAD(P)+) (phosphorylating): L3I90_07905.
Step 7: 3-Phospho-D-glyceroyl phosphate <=> 3-Phospho-D-glycerate. ATP + 3-Phospho-D-glycerate <=> ADP + 3-Phospho-D-glyceroyl phosphate (R01512, EC 2.7.2.3). Catalysed by phosphoglycerate kinase: L3I90_06805.
Step 8: 3-Phospho-D-glycerate <=> 2-Phospho-D-glycerate. 2-Phospho-D-glycerate <=> 3-Phospho-D-glycerate (R01518, EC 5.4.2.12). Catalysed by 2,3-bisphosphoglycerate-independent phosphoglycerate mutase: gpmI (L3I90_02700).
Step 9: 2-Phospho-D-glycerate <=> Phosphoenolpyruvate. 2-Phospho-D-glycerate <=> Phosphoenolpyruvate + H2O (R00658, EC 4.2.1.11). Catalysed by enolase 1/2/3: eno (L3I90_04650).
Step 10: Phosphoenolpyruvate => Pyruvate. ATP + Pyruvate <=> ADP + Phosphoenolpyruvate (R00200, EC 2.7.1.40). Catalysed by pyruvate kinase: pyk (L3I90_07250), L3I90_07540, pyk (L3I90_10565).

## Reaction sequence 2
Step 1: Pyruvate + Thiamin diphosphate => 2-(alpha-Hydroxyethyl)thiamine diphosphate. Pyruvate + Thiamin diphosphate <=> 2-(alpha-Hydroxyethyl)thiamine diphosphate + CO2 (R00014, EC 1.2.4.1). Catalysed by pyruvate dehydrogenase E1 component subunit alpha: pdhA (L3I90_15375); pyruvate dehydrogenase E1 component subunit beta: L3I90_15420.
Step 2: 2-(alpha-Hydroxyethyl)thiamine diphosphate + Enzyme N6-(lipoyl)lysine <=> [Dihydrolipoyllysine-residue acetyltransferase] S-acetyldihydrolipoyllysine + Thiamin diphosphate (R03270, EC 1.2.4.1). Catalysed by pyruvate dehydrogenase E1 component subunit alpha: pdhA; pyruvate dehydrogenase E1 component subunit beta: L3I90_15420.
Step 3: [Dihydrolipoyllysine-residue acetyltransferase] S-acetyldihydrolipoyllysine <=> Acetyl-CoA + Enzyme N6-(dihydrolipoyl)lysine. Acetyl-CoA + Enzyme N6-(dihydrolipoyl)lysine <=> CoA + [Dihydrolipoyllysine-residue acetyltransferase] S-acetyldihydrolipoyllysine (R02569, EC 2.3.1.12). Catalysed by pyruvate dehydrogenase E2 component (dihydrolipoyllysine-residue acetyltransferase): L3I90_12765.
- Alternative to steps 1-3: Pyruvate => Acetyl-CoA. Pyruvate + CoA + NAD+ <=> Acetyl-CoA + CO2 + NADH + H+ (R00209, EC 1.2.1.104). Catalysed by pyruvate dehydrogenase E1 component subunit alpha: pdhA; pyruvate dehydrogenase E1 component subunit beta: L3I90_15420; dihydrolipoyl dehydrogenase: lpdA (L3I90_09710); pyruvate dehydrogenase E2 component (dihydrolipoyllysine-residue acetyltransferase): L3I90_12765. Alternatively: 2 Reduced ferredoxin + Acetyl-CoA + CO2 + 2 H+ <=> 2 Oxidized ferredoxin + Pyruvate + CoA (R01196, EC 1.2.7.1). Catalysed by pyruvate-ferredoxin/flavodoxin oxidoreductase: nifJ (L3I90_06685), nifJ (L3I90_15320). Alternatively: Pyruvate + CoA + Oxidized flavodoxin <=> Acetyl-CoA + CO2 + Reduced flavodoxin (R10866, EC 1.2.8.1). Catalysed by pyruvate-ferredoxin/flavodoxin oxidoreductase: nifJ.
Step 4: Enzyme N6-(dihydrolipoyl)lysine <=> Enzyme N6-(lipoyl)lysine. Enzyme N6-(dihydrolipoyl)lysine + NAD+ <=> Enzyme N6-(lipoyl)lysine + NADH + H+ (R07618, EC 1.8.1.4). Catalysed by dihydrolipoyl dehydrogenase: lpdA.

## Further reactions
- D-Fructose 1,6-bisphosphate => D-Fructose 6-phosphate. D-Fructose 1,6-bisphosphate + H2O <=> D-Fructose 6-phosphate + Orthophosphate (R00762, EC 3.1.3.11). Catalysed by fructose-1,6-bisphosphatase I: fbp (L3I90_15360); fructose-1,6-bisphosphatase II / sedoheptulose-1,7-bisphosphatase: glpX (L3I90_16590).
- beta-D-Glucose => beta-D-Glucose 6-phosphate. ATP + beta-D-Glucose <=> ADP + beta-D-Glucose 6-phosphate (R01600, EC 2.7.1.2). Catalysed by glucokinase: L3I90_15380; glucokinase: L3I90_02345, L3I90_07560.
- alpha-D-Glucose 6-phosphate <=> beta-D-Glucose 6-phosphate (R02739, EC 5.3.1.9). Catalysed by glucose-6-phosphate isomerase: L3I90_04030.
- alpha-D-Glucose 6-phosphate <=> beta-D-Fructose 6-phosphate (R02740, EC 5.3.1.9). Catalysed by glucose-6-phosphate isomerase: L3I90_04030.
- D-Fructose 6-phosphate <=> D-Fructose 1,6-bisphosphate. Diphosphate + D-Fructose 6-phosphate <=> Orthophosphate + D-Fructose 1,6-bisphosphate (R00764, EC 2.7.1.90). Catalysed by ATP-dependent phosphofructokinase / diphosphate-dependent phosphofructokinase: L3I90_15330.
- Pyruvate <=> Phosphoenolpyruvate. ATP + Pyruvate + H2O <=> AMP + Phosphoenolpyruvate + Orthophosphate (R00199, EC 2.7.9.2). Catalysed by pyruvate, water dikinase: L3I90_00555, L3I90_04470, ppsA (L3I90_15340).
- Acetate => Acetyl-CoA. ATP + Acetate + CoA <=> AMP + Diphosphate + Acetyl-CoA (R00235, EC 6.2.1.1). Catalysed by acetyl-CoA synthetase: acs (L3I90_10580).
- Acetaldehyde <=> Acetate. Acetaldehyde + NAD+ + H2O <=> Acetate + NADH + H+ (R00710, EC 1.2.1.3). Catalysed by aldehyde dehydrogenase (NAD+): L3I90_03375.
- Ethanol <=> Acetaldehyde. Ethanol + NAD+ <=> Acetaldehyde + NADH + H+ (R00754, EC 1.1.1.1). Catalysed by acetaldehyde dehydrogenase / alcohol dehydrogenase: adhE (L3I90_15265).

This pathway is Glycolysis / Gluconeogenesis - Cylindrospermopsis raciborskii.
KEGG pathway crk00010
Class: Metabolism > Carbohydrate metabolism

Glycolysis is the process of converting glucose into pyruvate and generating small amounts of ATP (energy) and NADH (reducing power). It is a central pathway that produces important precursor metabolites: six-carbon compounds of glucose-6P and fructose-6P and three-carbon compounds of glycerone-P, glyceraldehyde-3P, glycerate-3P, phosphoenolpyruvate, and pyruvate. Acetyl-CoA, another important precursor metabolite, is produced by oxidative decarboxylation of pyruvate. When the enzyme genes of this pathway are examined in completely sequenced genomes, the reaction steps of three-carbon compounds from glycerone-P to pyruvate form a conserved core module, which is found in almost all organisms and which sometimes contains operon structures in bacterial genomes. Gluconeogenesis is a synthesis pathway of glucose from noncarbohydrate precursors. It is essentially a reversal of glycolysis with minor variations of alternative paths.

## Modules complete in this genome
- Glycolysis, core module involving three-carbon compounds (M00002)
- Glycolysis (Embden-Meyerhof pathway), glucose => pyruvate (M00001)
- Pyruvate oxidation, pyruvate => acetyl-CoA (M00307)
